MapMan bin: Cell cycle organisation > cell cycle control > cyclin-dependent regulation > cyclin-dependent protein kinase inhibitor activities
Species: Eucalyptus grandis
Database: MapMan bin assignment (PLAZA 5.0)
Identifier: 13.1.1.3
Parent bin: Cell cycle organisation > cell cycle control > cyclin-dependent regulation
Child terms with annotated genes: Cell cycle organisation > cell cycle control > cyclin-dependent regulation > cyclin-dependent protein kinase inhibitor activities > inhibitor (KRP/ICK) (6); Cell cycle organisation > cell cycle control > cyclin-dependent regulation > cyclin-dependent protein kinase inhibitor activities > inhibitor (SIM) (19)

Cell cycle organisation > cell cycle control > cyclin-dependent regulation > cyclin-dependent protein kinase inhibitor activities > inhibitor (KRP/ICK) (6):
Eucgr.G01462, LOC104425737, LOC104444388, LOC104453207, LOC104456034, LOC104457273

Cell cycle organisation > cell cycle control > cyclin-dependent regulation > cyclin-dependent protein kinase inhibitor activities > inhibitor (SIM) (19):
LOC104433512, LOC104436525, Eucgr.B03689, LOC104421750, Eucgr.J00398, Eucgr.A02382, LOC104421751, LOC104423485, Eucgr.B02374, LOC104419223, Eucgr.C00076, Eucgr.K03114, LOC104455807, LOC104433331, LOC104425139, Eucgr.B03916, LOC108956270, LOC104422636, Eucgr.J01238
